Jatropha curcas (marce2336/JcLipidWorflow): THF synthesis
Organism: Jatropha curcas
3 reactions and 9 genes.

- 4-Aminobenzoate + 7-8 Dihydropterin methyl diphosphate + ATP + Nicotinamide adenine dinucleotide - reduced + L-Glutamate + H2O => Tetrahydrofolate + 4 H+ + 3 Hydrogen phosphate + Nicotinamide adenine dinucleotide + ADP in the mitochondria. Dihydrofolate Reductase (EC 2.5.1.15, 6.3.2.12, 1.5.1.3), encoded by LOC105649182 and GLA1 and LOC105630137.
- Chorismate + L-Glutamine => 4-Aminobenzoate + L-Glutamate + Pyruvate in the plastid. 4-aminobenzoate synthase (EC 2.6.1.85, 4.1.3.38), encoded by EMB1997 and (LOC105637429 or ADCL).
- GTP + 4 H2O + ATP => 7_8-Dihydropterin pyrophosphate + Formate + 2 H+ + 3 Hydrogen phosphate + Glycolaldehyde + AMP in the cytosol. dihydroxymethylpterin_pyrophosphokinase (EC 3.5.4.16, 3.1.3.1, 4.1.2.25, 2.7.6.3), encoded by LOC105644624 and LOC105635142 and LOC105635786 and LOC105649182.

Genes: LOC105649182, GLA1, LOC105630137, EMB1997, LOC105637429, ADCL, LOC105644624, LOC105635142, LOC105635786